Pathway: Porphyrin metabolism - Xylella taiwanensis
KEGG pathway xtw00860
Organism: Xylella taiwanensis (Prokaryotes > Bacteria > other Gammaproteobacteria > Xylella)
Projected from a reference pathway through KEGG orthologs, so not all of it need apply to this organism.
Class: Metabolism > Metabolism of cofactors and vitamins

[Heme biosynthesis, plants and bacteria, glutamate => heme (module M00121, partly present)]
(1) L-Glutamate => L-Glutamyl-tRNA(Glu). tRNA(Glu) + L-Glutamate + ATP <=> L-Glutamyl-tRNA(Glu) + Diphosphate + AMP (R05578, EC 6.1.1.17). Catalysed by glutamyl-tRNA synthetase: AB672_11395.
(2) L-Glutamyl-tRNA(Glu) => (S)-4-Amino-5-oxopentanoate. L-Glutamyl-tRNA(Glu) + NADPH + H+ <=> (S)-4-Amino-5-oxopentanoate + tRNA(Glu) + NADP+ (R04109, EC 1.2.1.70). Catalysed by glutamyl-tRNA reductase: AB672_10490.
(3) (S)-4-Amino-5-oxopentanoate => 5-Aminolevulinate. Reaction R02272. No gene is listed for this step.
(4) 5-Aminolevulinate => Porphobilinogen. 2 5-Aminolevulinate <=> Porphobilinogen + 2 H2O (R00036, EC 4.2.1.24). Catalysed by porphobilinogen synthase: AB672_04990.
(5) Porphobilinogen => Hydroxymethylbilane. 4 Porphobilinogen + H2O <=> Hydroxymethylbilane + 4 Ammonia (R00084, EC 2.5.1.61). Catalysed by hydroxymethylbilane synthase: AB672_05425.
(6) Hydroxymethylbilane => Uroporphyrinogen III. Hydroxymethylbilane <=> Uroporphyrinogen III + H2O (R03165, EC 4.2.1.75). Catalysed by uroporphyrinogen-III synthase: AB672_05820.
(7) Uroporphyrinogen III => Coproporphyrinogen III. Uroporphyrinogen III <=> Coproporphyrinogen III + 4 CO2 (R03197, EC 4.1.1.37). Catalysed by uroporphyrinogen decarboxylase: hemE (AB672_03700).
(8) Coproporphyrinogen III => Protoporphyrinogen IX. Coproporphyrinogen III + Oxygen <=> Protoporphyrinogen IX + 2 CO2 + 2 H2O (R03220, EC 1.3.3.3). Catalysed by coproporphyrinogen III oxidase: AB672_00075.
(9) Protoporphyrinogen IX => Protoporphyrin. Protoporphyrinogen IX + 3 Acceptor <=> Protoporphyrin + 3 Reduced acceptor (R12605, EC 1.3.99.-). Catalysed by protoporphyrinogen IX oxidase: AB672_00915.
(10) Protoporphyrin => Heme. Protoporphyrin + Fe2+ <=> Heme + 2 H+ (R00310, EC 4.98.1.1). Catalysed by protoporphyrin/coproporphyrin ferrochelatase: AB672_09025.

[Siroheme biosynthesis, glutamyl-tRNA => siroheme (module M00846, partly present)]
(1) L-Glutamyl-tRNA(Glu) => (S)-4-Amino-5-oxopentanoate. Reaction R04109 (AB672_10490), as in step 2 of module M00121.
(2) (S)-4-Amino-5-oxopentanoate => 5-Aminolevulinate. Reaction R02272. No gene is listed for this step.
(3) 5-Aminolevulinate => Porphobilinogen. Reaction R00036 (AB672_04990), as in step 4 of module M00121.
(4) Porphobilinogen => Hydroxymethylbilane. Reaction R00084 (AB672_05425), as in step 5 of module M00121.
(5) Hydroxymethylbilane => Uroporphyrinogen III. Reaction R03165 (AB672_05820), as in step 6 of module M00121.
(6) Uroporphyrinogen III => Precorrin 2. 2 S-Adenosyl-L-methionine + Uroporphyrinogen III <=> 2 S-Adenosyl-L-homocysteine + Precorrin 2 (R03194, EC 2.1.1.107). Catalysed by uroporphyrin-III C-methyltransferase / precorrin-2 dehydrogenase / sirohydrochlorin ferrochelatase: AB672_11355; uroporphyrin-III C-methyltransferase: AB672_05815.
(7) Precorrin 2 => Sirohydrochlorin. Precorrin 2 + NAD+ <=> Sirohydrochlorin + NADH + H+ (R03947, EC 1.3.1.76). Catalysed by uroporphyrin-III C-methyltransferase / precorrin-2 dehydrogenase / sirohydrochlorin ferrochelatase: AB672_11355.
(8) Sirohydrochlorin => Siroheme. Siroheme + 2 H+ <=> Fe2+ + Sirohydrochlorin (R02864, EC 4.99.1.4). Catalysed by uroporphyrin-III C-methyltransferase / precorrin-2 dehydrogenase / sirohydrochlorin ferrochelatase: AB672_11355.

[Further reactions]
Coproporphyrin III => Fe-coproporphyrin III. Fe-coproporphyrin III + 2 H+ <=> Coproporphyrin III + Fe2+ (R11329, EC 4.99.1.9). Catalysed by protoporphyrin/coproporphyrin ferrochelatase: AB672_09025.
Uroporphyrinogen I => Coproporphyrinogen I. Uroporphyrinogen I <=> Coproporphyrinogen I + 4 CO2 (R04972, EC 4.1.1.37). Catalysed by uroporphyrinogen decarboxylase: hemE.
Fe2+ => Fe3+. Oxygen + 4 Fe2+ + 4 H+ <=> 4 Fe3+ + 2 H2O (R00078, EC 1.16.3.1). Catalysed by bacterioferritin: AB672_09510.
Heme => Heme O. Heme + H2O + trans,trans-Farnesyl diphosphate <=> Heme O + Diphosphate (R07411, EC 2.5.1.141). Catalysed by heme o synthase: AB672_03965.
Heme O => Heme A. Heme O + H2O + 2 Acceptor <=> Heme A + 2 Reduced acceptor (R07412, EC 1.17.99.9). Catalysed by heme a synthase: AB672_03960.
